AGORA2 Brevibacillus borstelensis AK1: Cholesterol metabolism
Organism: Brevibacillus borstelensis AK1
3 reactions and 3 genes.

reaction | equation | compartment | EC | gene rule | PMID
Dimethylallyltranstransferase | Dimethylallyl diphosphate + Isopentenyl diphosphate -> Geranyl diphosphate + Diphosphate | cytosol | 2.5.1.1 | unknown genes and g.31926.CDS.923 and unknown gene | -
Geranyltranstransferase | Geranyl diphosphate + Isopentenyl diphosphate -> Farnesyl diphosphate + Diphosphate | cytosol | 2.5.1.10 | unknown genes and g.31926.CDS.923 | -
Farnesyltranstransferase | Farnesyl diphosphate + Isopentenyl diphosphate -> 2-trans,6-trans,10-trans-geranylgeranyl diphosphate(3-) + Diphosphate | cytosol | 2.5.1.29 | g.31926.CDS.1781 or g.31926.CDS.1478 | -

Genes: g.31926.CDS.923, g.31926.CDS.1781, g.31926.CDS.1478